# Protein biosynthesis > ribosome biogenesis > small ribosomal subunit (SSU) > SSU processome > pre-40S ribosomal subunit nuclear assembly > UtpB module > assembly factor (PWP2/UTP1)

Organism: Amborella trichopoda
Source: MapMan bin assignment (PLAZA 5.0)

Genes assigned to this bin (1):
- ATR0705G066

Identifier: 17.1.3.2.1.3.5
Parent bin: Protein biosynthesis > ribosome biogenesis > small ribosomal subunit (SSU) > SSU processome > pre-40S ribosomal subunit nuclear assembly > UtpB module
